Organism: Mus musculus (translated from human by orthology)
Evidence: text mining, prediction, high-throughput screens or automatic expansion of pathway diagrams; not curated as such by hand

Text-mined or predicted regulation:
- Transcription factors without a cited paper, each regulates transcription of [this gene product]: Ctcf, Egr1, Hnf4a, Stat1, Tfap2c [PAZAR, DoRothEA confidence D]; Fos [JASPAR, PAZAR, DoRothEA confidence C]; Foxa1 [ARACNe-GTEx, PAZAR, DoRothEA confidence D]; Prdm14 [PAZAR, ReMap, DoRothEA confidence B]

Target: Klhdc7a
Identifier: A2APT9
Protein name: Kelch domain-containing protein 7A